Organism: Drosophila mojavensis. Proteins placed by automatic annotation (unreviewed entries).

Sub-pathway: CDP-diacylglycerol from sn-glycerol 3-phosphate
Step 3 of 3: phosphatidate cytidylyltransferase (EC 2.7.7.41). Genes: Dmoj\GI23316 (Dmoj_GI23316, B4K948), Dmoj\GI13325 (Dmoj_GI13325, B4KWY0)
  a 1,2-diacyl-sn-glycero-3-phosphate + CTP + H(+) = a CDP-1,2-diacyl-sn-glycerol + diphosphate [RHEA:16229]

Pathway: CDP-diacylglycerol biosynthesis (phospholipid metabolism) in Drosophila mojavensis.
